Organism: Homo sapiens
Evidence: text mining, prediction, high-throughput screens or automatic expansion of pathway diagrams; not curated as such by hand

Text-mined or predicted regulation:
1. HIF1A (Hypoxia-inducible factor 1-alpha) regulates transcription of [this gene product] [HTRIdb, PAZAR, DoRothEA confidence D; PMID 19828020]
2. Transcription factors without a cited paper, each regulates transcription of [this gene product]: BCLAF1, ELF1, ELK4, GABPA [ENCODE-proximal]; CEBPA, CTCF, E2F1, EGR1, ESR1, ETS1, FOS, FOXP1, GATA2, HNF4A, SOX2, STAT1, TFAP2C [PAZAR, DoRothEA confidence D]; MBD2, ZBTB11 [ReMap, DoRothEA confidence D]

Target: ADPRHL1
Identifier: Q8NDY3
Protein name: Inactive ADP-ribosyltransferase ARH2